Biosynthesis of siderophore group nonribosomal peptides in Shigella boydii serotype 18 (strain CDC 3083-94 / BS512)
Subsystem of Path2Models BMID000000140710, a genome-scale metabolic model of Shigella boydii serotype 18 (strain CDC 3083-94 / BS512). It holds 3 reactions and 10 genes.
The model assigns no subsystems; reactions are grouped by the KEGG pathway of their KEGG reaction, so a group may be only a fragment of its pathway. Arrows are two-way because the pipeline did not curate directions.

1. chorismate hydroxymutase (MNXR3070_i), EC 5.4.4.2, 5.4.99.6
   chorismate(2-) <=> isochorismate(2-)  (intracellular)
   Genes: SbBS512_E0495 or SbBS512_E2644 or MetaCyc_GI0O_492_MONOMER or MetaCyc_GI0O_2643_MONOMER
   KEGG R01717

2. Isochorismate pyruvate-hydrolase (MNXR3071_i), EC 3.3.2.1
   H2O + isochorismate(2-) <=> 2,3-dihydroxy-2,3-dihydrobenzoate + pyruvate  (intracellular)
   Genes: SbBS512_E0497 or MetaCyc_GI0O_1101_MONOMER or MetaCyc_GI0O_2432_MONOMER or MetaCyc_GI0O_494_MONOMER
   KEGG R03037

3. 2,3-dihydro-2,3-dihydroxybenzoate:NAD+ oxidoreductase (MNXR1542_i), EC 1.3.1.28
   H(+) + NADH(2-) + 2,3-dihydroxybenzoate <=> 2,3-dihydroxy-2,3-dihydrobenzoate + NAD(+)  (intracellular)
   Genes: SbBS512_E0498 or MetaCyc_GI0O_495_MONOMER
   KEGG R01505

Genes: SbBS512_E0495, SbBS512_E2644, MetaCyc_GI0O_492_MONOMER, MetaCyc_GI0O_2643_MONOMER, SbBS512_E0498, MetaCyc_GI0O_495_MONOMER, SbBS512_E0497, MetaCyc_GI0O_1101_MONOMER, MetaCyc_GI0O_2432_MONOMER, MetaCyc_GI0O_494_MONOMER